# sagittal sinus thrombosis

Organism: Mus musculus
Source: Rat Genome Database disease ontology annotations
Evidence codes: ISO sequence orthology

Formation or presence of a blood clot (THROMBUS) in the SUPERIOR SAGITTAL SINUS or the inferior sagittal sinus. Sagittal sinus thrombosis can result from infections, hematological disorders, CRANIOCEREBRAL TRAUMA; and NEUROSURGICAL PROCEDURES. Clinical features are primarily related to the increased intracranial pressure causing HEADACHE; NAUSEA; and VOMITING. Severe cases can evolve to SEIZURES or COMA.

Genes annotated directly (3):
- F5 (coagulation factor V): ISO from CTD PMID:18382986
- Pros1 (protein S (alpha)): ISO from CTD PMID:18382986
- Plau (plasminogen activator, urokinase): ISO from CTD PMID:10668740

Identifier: DOID:3576
Synonyms: sagittal sinus septic phlebitis; sagittal sinus thrombophlebitis; thrombosis of superior longitudinal sinus; thrombosis of superior sagittal sinus
Parent terms: is a intracranial sinus thrombosis
